SNX15: predicted functional interactions
Reactome functional interaction network. Organism: Homo sapiens.

SNX15 has a predicted functional interaction (classifier score) with SNX21 (0.89).